Organism: Oscillibacter hominis. Proteins placed by automatic annotation (unreviewed entries).

Sub-pathway: L-methionine from S-methyl-5-thio-alpha-D-ribose 1-phosphate
Step 1 of 6: S-methyl-5-thioribose-1-phosphate isomerase (EC 5.3.1.23). Genes: mtnA (H8790_08755, A0A7G9B1Y8)
  5-(methylsulfanyl)-alpha-D-ribose 1-phosphate = 5-(methylsulfanyl)-D-ribulose 1-phosphate [RHEA:19989]

Pathway: L-methionine biosynthesis via salvage pathway (amino-acid biosynthesis) in Oscillibacter hominis.
